Heme A biosynthesis in Roseitalea porphyridii

Class: Porphyrin-containing compound metabolism. Proteins placed by automatic annotation (unreviewed entries).

Sub-pathway: heme A from heme O
Step 1 of 1: heme a synthase (EC 1.17.99.9). Genes: ctaA (E0E05_07080, A0A4P6V769)
  Fe(II)-heme o + 2 A + H2O = Fe(II)-heme a + 2 AH2 [RHEA:63388]
